Glyoxylate and dicarboxylate metabolism in unclassified Ruminococcaceae (metagenomic species pangenome msp_1039)
Subsystem of Gut microbiome atlas model msp_1039, a genome-scale metabolic model of unclassified Ruminococcaceae (metagenomic species pangenome msp_1039). It holds 8 reactions.
The model file names no subsystems; reactions are grouped by the subsystem or pathway that their identifiers have in BiGG, VMH, KEGG or MetaCyc, so a group may be only a fragment of its pathway.

1. 4-Hydroxy-2-oxoglutarate glyoxylate-lyase, EC 4.1.3.16, 4.1.1.3, 4.1.2.14
   4-Hydroxy-2-oxoglutarate -> Pyruvate + Glyoxalate  (cytosol)

2. Glycolate:NAD+ oxidoreductase, EC 1.1.1.26, 1.1.1.29
   NADH + Glyoxalate + H+ -> NAD + Glycolate  (cytosol)

3. (S)-2-Hydroxy-acid:oxygen 2-oxidoreductase, EC 1.1.3.15
   O2 + Glycolate -> H2O2 + Glyoxalate  (cytosol)

4. Formate:NAD+ oxidoreductase, EC 1.2.1.2
   NAD + Formate -> NADH + CO2  (cytosol)

5. glycine synthase, EC 2.1.2.10
   NAD + Glycine + Tetrahydrofolate <-> NADH + CO2 + NH3 + 5-10-Methylenetetrahydrofolate  (cytosol)

6. glycolaldehyde:NAD+ oxidoreductase, EC 1.2.1.21
   H2O + NAD + Glycolaldehyde -> NADH + 2 H+ + Glycolate  (cytosol)

7. 2-Phosphoglycolate phosphohydrolase, EC 3.1.3.18
   H2O + 2-Phosphoglycolate -> Phosphate + H+ + Glycolate  (cytosol)

8. L-Glutamate:ferredoxin oxidoreductase (transaminating), EC 1.4.7.1
   2-Oxoglutarate + L-Glutamine + 2 H+ + 2 Reducedferredoxin -> 2 L-Glutamate + 2 Oxidizedferredoxin  (cytosol)